Pathway: Hedgehog signaling pathway - fly - Neodiprion pinetum (white pine sawfly)
KEGG pathway npt04341
Organism: Neodiprion pinetum (white pine sawfly) (Eukaryotes > Animals > Insects > Hymenoptera)
The steps and any description are KEGG's general ones. This genome's genes are matched to them by orthology.
Class: Environmental Information Processing > Signal transduction

Hedgehog (Hh) signaling plays essential roles in embryonic development and adult tissue homeostasis. It is first elucidated by genetic studies in Drosophila and the core of the Hh signaling pathway is conserved in evolution. The Hh signaling components include an important complex composed of Cos2, Fu, SuFu and Ci. In the absence of Hh, Ptc inhibits Smo and the complex promotes the formation of the Ci's repressor form CiR. In the presentation of Hh, binding Hh to Ptc relieves Smo repression, which results in Ci's activation and then the increased transcription of Hh target genes in the nucleus.

## Interactions and regulation (reference wiring, genes placed by orthology)
* ptc inhibits smo.
* Su(fu) binds ci.
* Pka-C1/124222699 [PKA] activates ci by phosphorylation.
* gish/124224700 [CSNK1A]/124212594 [CSNK1E] activates ci by phosphorylation.
* 124221750 [GSK3B] activates ci by phosphorylation.
* Smurf activates ptc.
* fu inhibits Su(fu).
* fu activates ci by phosphorylation.
* Su(fu) inhibits ci.
* Gprk2 activates smo by phosphorylation.
* Pka-C1/124222699 [PKA] activates smo by phosphorylation.
* gish/124224700 [CSNK1A]/124212594 [CSNK1E] activates smo by phosphorylation.
* The complex of slmb + Cul1 + SkpA + 124220941 [RBX1]/124221539 [RBX1] ubiquitinates ci.
* ci represses expression of rdx, ptc and 124214560 [EN].
* The complex of Cul3 + rdx ubiquitinates ci.
* ci induces expression of rdx, ptc and 124214560 [EN].

## Genes
* ptc (124224712): protein patched isoform X1 [K06225]
* smo (124224701): protein smoothened [K06226]
* fu (124216999): serine/threonine-protein kinase fused isoform X1 [K06228; EC 2.7.11.1]
* Pka-C1 (124220207): cAMP-dependent protein kinase catalytic subunit 1 [K04345; EC 2.7.11.11]
* 124222699: cAMP-dependent protein kinase catalytic subunit beta [K04345; EC 2.7.11.11]
* 124224700: casein kinase I isoform X1 [K08957; EC 2.7.11.1]
* gish (124221165): casein kinase I isoform X1 [K08958; EC 2.7.11.1]
* 124212594: casein kinase I isoform X1 [K08960; EC 2.7.11.1]
* 124221750: glycogen synthase kinase-3 beta isoform X4 [K03083; EC 2.7.11.26]
* ci (124220054): transcriptional activator cubitus interruptus [K16799]
* Su(fu) (124222481): suppressor of fused homolog [K06229]
* slmb (124221695): beta-TrCP isoform X1 [K03362]
* Cul1 (124218202): cullin-1 isoform X1 [K03347]
* SkpA (124222206): S-phase kinase-associated protein 1 [K03094]
* 124220941: RING-box protein 1A [K03868; EC 2.3.2.32]
* 124221539: E3 ubiquitin-protein ligase RBX1-like [K03868; EC 2.3.2.32]
* rdx (124217902): protein roadkill isoform X1 [K10523]
* 124214560: homeobox protein engrailed-1a [K09319]
* rasp (124217024): protein-cysteine N-palmitoyltransferase HHAT isoform X1 [K24678; EC 2.3.1.-]
* 124220446: protein dispatched [K24680]
* Smurf (124222970): E3 ubiquitin-protein ligase SMURF2 [K04678; EC 2.3.2.26]
* Gprk2 (124222765): G protein-coupled receptor kinase 2 isoform X1 [K08291; EC 2.7.11.16]
* Cul3 (124219449): cullin-3-A isoform X1 [K03869]
